Peptidyl-diphthamide biosynthesis in Methanohalophilus portucalensis FDF-1

Class: Protein modification. Proteins placed by automatic annotation (unreviewed entries).

Member: diphthine synthase (EC 2.1.1.98). Genes: dphB (SAMN06264941_0390, A0A1L9C6Q9)
  2-[(3S)-amino-3-carboxypropyl]-L-histidyl-[translation elongation factor 2] + 3 S-adenosyl-L-methionine = diphthine-[translation elongation factor 2] + 3 S-adenosyl-L-homocysteine + 3 H(+) [RHEA:36415]
Member: 2-(3-amino-3-carboxypropyl)histidine synthase (EC 2.5.1.108). Genes: SAMN06264941_1300 (A0A1X7NMP0)
  L-histidyl-[translation elongation factor 2] + S-adenosyl-L-methionine = 2-[(3S)-amino-3-carboxypropyl]-L-histidyl-[translation elongation factor 2] + S-methyl-5'-thioadenosine + H(+) [RHEA:36783]
